One subsystem of EMBL GEMs Desulfospira joergensenii DSM 10085, a genome-scale metabolic model of Desulfospira joergensenii DSM 10085: 3 reactions and 6 genes.
The model file names no subsystems; reactions are grouped by the subsystem or pathway that their identifiers have in BiGG, VMH, KEGG or MetaCyc, so a group may be only a fragment of its pathway.

reaction | equation | compartment | EC | gene rule | PMID
Acyl-CoA dehydrogenase (butanoyl-CoA) | Crotonoyl-CoA + H+ + Nicotinamide adenine dinucleotide - reduced → Butanoyl-CoA + Nicotinamide adenine dinucleotide | cytosol | 1.3.99.2 | WP_022664981.1 or WP_022665059.1 or WP_027363048.1 | -
Acyl-CoA dehydrogenase (hexanoyl-CoA) | H+ + Trans-Hex-2-enoyl-CoA + Nicotinamide adenine dinucleotide - reduced → Hexanoyl-CoA (n-C6:0CoA) + Nicotinamide adenine dinucleotide | cytosol | 1.3.1.44 | WP_022664981.1 or WP_027363048.1 | -
Fatty acid  CoA ligase  tetradecanoate | ATP + Coenzyme A + Tetradecanoate (n-C14:0) → AMP + Diphosphate + Tetradecanoyl-CoA (n-C14:0CoA) | cytosol | - | WP_022664006.1 or WP_022666821.1 or WP_022669179.1 | -

Genes: WP_022664981.1, WP_022665059.1, WP_027363048.1, WP_022664006.1, WP_022666821.1, WP_022669179.1

Subsystem: Fatty Acid Degradation